1,4-dihydroxy-2-naphthoate biosynthesis in Corynebacterium resistens DSM 45100

Class: Quinol/quinone metabolism. Proteins placed by automatic annotation (unreviewed entries).

Sub-pathway: 1,4-dihydroxy-2-naphthoate from chorismate
Step 2 of 7: 2-succinyl-5-enolpyruvyl-6-hydroxy-3-cyclohexene-1-carboxylic-acid synthase (EC 2.2.1.9). Genes: menD (CRES_1921, F8E2Q1)
  isochorismate + 2-oxoglutarate + H(+) = 5-enolpyruvoyl-6-hydroxy-2-succinyl-cyclohex-3-ene-1-carboxylate + CO2 [RHEA:25593]
Step 4 of 7: o-succinylbenzoate synthase (EC 4.2.1.113). Genes: menC (CRES_1922, F8E2Q2)
  (1R,6R)-6-hydroxy-2-succinyl-cyclohexa-2,4-diene-1-carboxylate = 2-succinylbenzoate + H2O [RHEA:10196]
Step 6 of 7: 1,4-dihydroxy-2-naphthoyl-CoA synthase (EC 4.1.3.36). Genes: menB (CRES_1923, F8E2Q3)
  2-succinylbenzoyl-CoA + H(+) = 1,4-dihydroxy-2-naphthoyl-CoA + H2O [RHEA:26562]
